Organism: Fimbriimonas ginsengisoli Gsoil 348. Proteins placed by automatic annotation (unreviewed entries).

Member: UDP-glucose--hexose-1-phosphate uridylyltransferase (EC 2.7.7.12). Genes: OP10G_1601 (A0A068NTN5)
  alpha-D-galactose 1-phosphate + UDP-alpha-D-glucose = alpha-D-glucose 1-phosphate + UDP-alpha-D-galactose [RHEA:13989]
Member: UDP-glucose 4-epimerase (EC 5.1.3.2). Genes: OP10G_4039 (A0A068NVK3)
  UDP-alpha-D-glucose = UDP-alpha-D-galactose [RHEA:22168]

Pathway: galactose metabolism (carbohydrate metabolism) in Fimbriimonas ginsengisoli Gsoil 348.
